Organism: Cenchrus purpureus
Source: MapMan bin assignment (PLAZA 5.0)

Genes assigned to this bin (18):
GWHGAORA065152, GWHGAORA013296, GWHGAORA009348, GWHGAORA014583, GWHGAORA047009, GWHGAORA019263, GWHGAORA032790, GWHGAORA050502, GWHGAORA047008, GWHGAORA009346, GWHGAORA050500, GWHGAORA020109, GWHGAORA042224, GWHGAORA034691, GWHGAORA035704, GWHGAORA020119, GWHGAORA051374, GWHGAORA020105

MapMan bin: Cell wall organisation > cell wall proteins > hydroxyproline-rich glycoprotein activities > arabinogalactan-protein activities > arabinogalactan protein glycosylation > hydroxyproline O-galactosyltransferase (GALT)
Identifier: 21.4.1.1.5.1
Parent bin: Cell wall organisation > cell wall proteins > hydroxyproline-rich glycoprotein activities > arabinogalactan-protein activities > arabinogalactan protein glycosylation
